# Mannose type O-glycan biosynthesis - Desmodus rotundus (common vampire bat)
KEGG pathway dro00515
Organism: Desmodus rotundus (common vampire bat) (Eukaryotes > Animals > Mammals > Chiroptera)
The steps and any description are KEGG's general ones. This genome's genes are matched to them by orthology.
Class: Metabolism > Glycan biosynthesis and metabolism

[O-glycan biosynthesis, mannose type (core M3) (module M00872, complete in this genome)]
1. Dolichyl phosphate D-mannose + [Protein]-L-serine => (Man)1 (Ser/Thr)1. Dolichyl phosphate D-mannose + [Protein]-L-serine <=> Dolichyl phosphate + G13027 (R07620, EC 2.4.1.109). Catalysed by dolichyl-phosphate-mannose-protein mannosyltransferase: POMT1 (112306335), POMT2 (112311310).
2. (Man)1 (Ser/Thr)1 => (GlcNAc)1 (Man)1 (Ser/Thr)1. UDP-N-acetyl-D-glucosamine + G13027 <=> UDP + G13087 (R11407, EC 2.4.1.312). Catalysed by protein O-mannose beta-1,4-N-acetylglucosaminyltransferase: POMGNT2 (112309655).
3. (GlcNAc)1 (Man)1 (Ser/Thr)1 => O-mannose core M3. G13087 + UDP-N-acetyl-D-galactosamine <=> O-mannose core M3 + UDP (R12292, EC 2.4.1.313). Catalysed by beta-1,3-N-acetylgalactosaminyltransferase 2: B3GALNT2 (112306100).
4. O-mannose core M3 => Phospho-core M3. O-mannose core M3 + ATP <=> Phospho-core M3 + ADP (R12293, EC 2.7.1.183). Catalysed by glycoprotein-mannosyl O6-kinase: POMK (112321487).
5. New starting compound: CTP + D-Ribitol 5-phosphate => CDP-ribitol. CTP + D-Ribitol 5-phosphate <=> Diphosphate + CDP-ribitol (R02921, EC 2.7.7.40). Catalysed by D-ribitol-5-phosphate cytidylyltransferase: CRPPA (112319864).
6. CDP-ribitol + Phospho-core M3 => (GalNAc)1 (GlcNAc)1 (Man)1 (Rib-ol)1 (P)2 (Ser/Thr)1. Phospho-core M3 + CDP-ribitol <=> G13093 + CMP (R12294, EC 2.7.8.-). Catalysed by fukutin: FKTN (112304439).
7. (GalNAc)1 (GlcNAc)1 (Man)1 (Rib-ol)1 (P)2 (Ser/Thr)1 => (GalNAc)1 (GlcNAc)1 (Man)1 (Rib-ol)2 (P)3 (Ser/Thr)1. G13093 + CDP-ribitol <=> G13094 + CMP (R12295, EC 2.7.8.-). Catalysed by fukutin-related protein: FKRP (112312945).
8. (GalNAc)1 (GlcNAc)1 (Man)1 (Rib-ol)2 (P)3 (Ser/Thr)1 => (GalNAc)1 (GlcNAc)1 (Man)1 (Rib-ol)2 (Xyl)1 (P)3 (Ser/Thr)1. UDP-D-xylose + G13094 <=> UDP + G13095 (R12244, EC 2.4.2.61). Catalysed by alpha-dystroglycan beta1,4-xylosyltransferase: RXYLT1 (112319159).
9. (GalNAc)1 (GlcNAc)1 (Man)1 (Rib-ol)2 (Xyl)1 (P)3 (Ser/Thr)1 => (GalNAc)1 (GlcA)1 (GlcNAc)1 (Man)1 (Rib-ol)2 (Xyl)1 (P)3 (Ser/Thr)1. G13095 + UDP-D-glucuronate <=> G13096 + UDP (R12296, EC 2.4.1.-). Catalysed by beta-1,4-glucuronyltransferase 1: B4GAT1 (112317315).
10. (GalNAc)1 (GlcA)1 (GlcNAc)1 (Man)1 (Rib-ol)2 (Xyl)1 (P)3 (Ser/Thr)1 => (GalNAc)1 (GlcA)1 (GlcNAc)1 (Man)1 (Rib-ol)2 (Xyl)2 (P)3 (Ser/Thr)1. G13096 + UDP-D-xylose <=> G13097 + UDP (R12297, EC 2.4.2.-). Catalysed by glycosyltransferase-like protein LARGE: LARGE2 (112303177), LARGE1 (112321685).
11. (GalNAc)1 (GlcA)1 (GlcNAc)1 (Man)1 (Rib-ol)2 (Xyl)2 (P)3 (Ser/Thr)1 => (GalNAc)1 (GlcA)2 (GlcNAc)1 (Man)1 (Rib-ol)2 (Xyl)2 (P)3 (Ser/Thr)1. G13097 + UDP-D-glucuronate <=> G13098 + UDP (R12298, EC 2.4.1.-). Catalysed by glycosyltransferase-like protein LARGE: LARGE2, LARGE1.

[Further reactions]
(Man)1 (Ser/Thr)1 => (GlcNAc)1 (Man)1 (Ser/Thr)1. UDP-N-acetyl-D-glucosamine + G13027 <=> UDP + G13026 (R07619, EC 2.4.1.-). Catalysed by beta-1,2-N-acetylglucosaminyltransferase: POMGNT1 (112314600).
(GlcNAc)1 (Man)1 (Ser/Thr)1 => (GlcNAc)2 (Man)1 (Ser/Thr)1. UDP-N-acetyl-D-glucosamine + G13026 <=> UDP + G13028 (R07621, EC 2.4.1.-). Catalysed by mannosyl alpha-1,6-glycoprotein beta-1,6-N-acetyl-glucosaminyltransferase, isozyme B: MGAT5B (112298821).

[Other genes on the map]
B3GAT1 (112301851): galactosylgalactosylxylosylprotein 3-beta-glucuronosyltransferase 1 [K00735; EC 2.4.1.135]
ST3GAL3 (112314533): CMP-N-acetylneuraminate-beta-1,4-galactoside alpha-2,3-sialyltransferase isoform X1 [K00781; EC 2.4.3.6]
FUT9 (112296963): alpha-(1,3)-fucosyltransferase 9 [K03663; EC 2.4.1.152]
FUT4 (112317518): alpha-(1,3)-fucosyltransferase 4 [K07632; EC 2.4.1.-]
B4GALT1 (112304428): beta-1,4-galactosyltransferase 1 [K07966; EC 2.4.1.22, 2.4.1.90, 2.4.1.38, 2.4.1.-]
B4GALT2 (112314589): beta-1,4-galactosyltransferase 2 [K07967; EC 2.4.1.22, 2.4.1.90, 2.4.1.38, 2.4.1.-]
B4GALT3 (112298941): beta-1,4-galactosyltransferase 3 [K07968; EC 2.4.1.90, 2.4.1.38, 2.4.1.-]
CHST10 (112315216): carbohydrate sulfotransferase 10 [K09674; EC 2.8.2.-]
B3GAT2 (112319343): LOW QUALITY PROTEIN: galactosylgalactosylxylosylprotein 3-beta-glucuronosyltransferase 2 [K10157; EC 2.4.1.135]

[Modules complete in this genome]
O-glycan biosynthesis, mannose type (core M3) (M00872)
